Tetrahydrofolate biosynthesis in Heliorestis convoluta

Class: Cofactor biosynthesis. Proteins placed by automatic annotation (unreviewed entries).

Sub-pathway: 2-amino-4-hydroxy-6-hydroxymethyl-7,8-dihydropteridine diphosphate from 7,8-dihydroneopterin triphosphate
Step 4 of 4: 2-amino-4-hydroxy-6-hydroxymethyldihydropteridine diphosphokinase (EC 2.7.6.3); dihydroneopterin aldolase (EC 4.1.2.25). Genes: folB (FTV88_2661, A0A5Q2N0D5)
  6-hydroxymethyl-7,8-dihydropterin + ATP = (7,8-dihydropterin-6-yl)methyl diphosphate + AMP + H(+) [RHEA:11412]
  7,8-dihydroneopterin = 6-hydroxymethyl-7,8-dihydropterin + glycolaldehyde [RHEA:10540]

Sub-pathway: 7,8-dihydrofolate from 2-amino-4-hydroxy-6-hydroxymethyl-7,8-dihydropteridine diphosphate and 4-aminobenzoate
Step 1 of 2: dihydropteroate synthase (EC 2.5.1.15). Genes: folP (FTV88_2660, A0A5Q2N4A7)
  (7,8-dihydropterin-6-yl)methyl diphosphate + 4-aminobenzoate = 7,8-dihydropteroate + diphosphate [RHEA:19949]
